Target: SLCO1B1
Organism: Homo sapiens
Evidence: text mining, prediction, high-throughput screens or automatic expansion of pathway diagrams; not curated as such by hand
Identifier: Q9Y6L6
Protein name: Solute carrier organic anion transporter family member 1B1

Text-mined or predicted regulation:
1. NR1I2 (Nuclear receptor subfamily 1 group I member 2) induces transcription of SLCO1B1 [ExTRI, GEREDB; PMID 11901222, 12490595, 12695338]
2. AHR (Aryl hydrocarbon receptor) represses transcription of SLCO1B1 [GEREDB; PMID 11752118]
3. ESR1 (Estrogen receptor) induces transcription of SLCO1B1 [GEREDB; PMID 15456840]
4. FOXA2 (Hepatocyte nuclear factor 3-beta) induces transcription of SLCO1B1 [ExTRI; PMID 14739090]
5. NR1H3 (Oxysterols receptor LXR-alpha) induces transcription of SLCO1B1 [ExTRI; PMID 20827719]
6. NR1H4 (Bile acid receptor) induces transcription of SLCO1B1 [ExTRI; PMID 20827719]
7. NR1I3 (Nuclear receptor subfamily 1 group I member 3) induces transcription of SLCO1B1 [GEREDB; PMID 12695338]
8. Transcription factors without a cited paper, each regulates transcription of SLCO1B1: CTCF, STAT1 [PAZAR, DoRothEA confidence D]